Glutathione biosynthesis in Polynucleobacter cosmopolitanus

Class: Sulfur metabolism. Proteins placed by automatic annotation (unreviewed entries).

Sub-pathway: glutathione from L-cysteine and L-glutamate
Step 2 of 2: glutathione synthase (EC 6.3.2.3). Genes: gshB (AOC33_01535, A0A229FWI8)
  gamma-L-glutamyl-L-cysteine + glycine + ATP = glutathione + ADP + phosphate + H(+) [RHEA:13557]
